L-serine biosynthesis in Mycolicibacterium tusciae

Class: Amino-acid biosynthesis. Proteins placed by automatic annotation (unreviewed entries).

Sub-pathway: L-serine from 3-phospho-D-glycerate
Step 1 of 3: phosphoglycerate dehydrogenase (EC 1.1.1.95); 2-oxoglutarate reductase (EC 1.1.1.399). Genes: BST47_13100 (A0A1X0JQ41)
  (2R)-3-phosphoglycerate + NAD(+) = 3-phosphooxypyruvate + NADH + H(+) [RHEA:12641]
  (R)-2-hydroxyglutarate + NAD(+) = 2-oxoglutarate + NADH + H(+) [RHEA:49612]
Step 2 of 3: phosphoserine transaminase (EC 2.6.1.52). Genes: serC (BST47_22145, A0A1X0JIJ9)
  O-phospho-L-serine + 2-oxoglutarate = 3-phosphooxypyruvate + L-glutamate [RHEA:14329]
  4-(phosphooxy)-L-threonine + 2-oxoglutarate = (R)-3-hydroxy-2-oxo-4-phosphooxybutanoate + L-glutamate [RHEA:16573]
Step 3 of 3: phosphoserine phosphatase (EC 3.1.3.3). Genes: BST47_13365 (A0A1X0JR63)
  O-phospho-D-serine + H2O = D-serine + phosphate [RHEA:24873]
  O-phospho-L-serine + H2O = L-serine + phosphate [RHEA:21208]
